Novobiocin biosynthesis - Legionella fallonii
KEGG pathway lfa00401
Organism: Legionella fallonii (Prokaryotes > Bacteria > other Gammaproteobacteria > Legionella)
Projected from a reference pathway through KEGG orthologs, so not all of it need apply to this organism.
Class: Metabolism > Biosynthesis of other secondary metabolites

Reactions:
L-Tyrosine <=> 3-(4-Hydroxyphenyl)pyruvate. L-Tyrosine + 2-Oxoglutarate <=> 3-(4-Hydroxyphenyl)pyruvate + L-Glutamate (R00734, EC 2.6.1.1, 2.6.1.9). Catalysed by aspartate aminotransferase: aspC (LFA_0094), LFA_0130; histidinol-phosphate aminotransferase: hisC (LFA_1152), hisC (LFA_2186).
